Glycerol fermentation in Eremomyces bilateralis CBS 781.70

Class: Polyol metabolism. Proteins placed by automatic annotation (unreviewed entries).

Sub-pathway: glycerone phosphate from glycerol (oxidative route)
Step 2 of 2: glycerone kinase (EC 2.7.1.29); triokinase (EC 2.7.1.28). Genes: P152DRAFT_444768 (A0A6G1FQ53)
  dihydroxyacetone + ATP = dihydroxyacetone phosphate + ADP + H(+) [RHEA:15773]
  D-glyceraldehyde + ATP = D-glyceraldehyde 3-phosphate + ADP + H(+) [RHEA:13941]
